One subsystem of Path2Models BMID000000140753, a genome-scale metabolic model of Aspergillus flavus (strain ATCC 200026 / FGSC A1120 / NRRL 3357 / JCM 12722 / SRRC 167): 7 reactions and 4 genes.
The model assigns no subsystems; reactions are grouped by the KEGG pathway of their KEGG reaction, so a group may be only a fragment of its pathway. Arrows are two-way because the pipeline did not curate directions.

1. Thiamin-triphosphate phosphohydrolase, EC 3.6.1.28
   Thiamin triphosphate + H2O <-> H(+) + Thiamine diphosphate + phosphate  (intracellular)
   Genes: AFLA_059320
   KEGG R00618

2. ATP:thiamine-diphosphate phosphotransferase, EC 2.7.4.15, 2.7.6.2
   Thiamin triphosphate + ADP <-> ATP + Thiamine diphosphate  (intracellular)
   Genes: AFLA_059320
   KEGG R00616

3. L-cysteine:[ThiI] sulfurtransferase, EC 2.8.1.7
   L-cysteine zwitterion + [Enzyme]-cysteine <-> L-alanine zwitterion + [Enzyme]-S-sulfanylcysteine  (intracellular)
   Genes: AFLA_098100
   KEGG R07460

4. ATP:4-methyl-5-(2-hydroxyethyl)-thiazole 2-phosphotransferase, EC 2.7.1.50
   H(+) + ADP + 4-methyl-5-(2-phosphonatooxyethyl)thiazole(2-) <-> ATP + 5-(2-hydroxyethyl)-4-methylthiazole  (intracellular)
   Genes: AFLA_046020
   KEGG R04448

5. ATP:4-amino-2-methyl-5-phosphomethylpyrimidine phosphotransferase, EC 2.7.4.7
   2-Methyl-4-amino-5-hydroxymethylpyrimidine diphosphate + ADP <-> ATP + 4-amino-2-methyl-5-phosphonatomethylpyrimidine(2-)  (intracellular)
   Genes: AFLA_043830
   KEGG R04509

6. ATP:4-amino-5-hydroxymethyl-2-methylpyrimidine 5-phosphotransferase, EC 2.7.1.49
   H(+) + ADP + 4-amino-2-methyl-5-phosphonatomethylpyrimidine(2-) <-> ATP + 4-amino-5-hydroxymethyl-2-methylpyrimidine  (intracellular)
   Genes: AFLA_043830
   KEGG R03471

7. 2-methyl-4-amino-5-hydroxymethylpyrimidine-diphosphate:4-methyl-5-(2-phosphoethyl)-thiazole 2-methyl-4-aminopyridine-5-methenyltransferase, EC 2.5.1.3
   H(+) + 2-Methyl-4-amino-5-hydroxymethylpyrimidine diphosphate + 4-methyl-5-(2-phosphonatooxyethyl)thiazole(2-) <-> diphosphate(3-) + thiamine(1+) monophosphate(2-)  (intracellular)
   Genes: AFLA_046020
   KEGG R03223

Genes: AFLA_059320, AFLA_098100, AFLA_046020, AFLA_043830

Subsystem: Thiamine metabolism